Glycerol degradation via glycerol kinase pathway in Paraburkholderia phytofirmans OLGA172

Class: Polyol metabolism. Proteins placed by automatic annotation (unreviewed entries).

Sub-pathway: sn-glycerol 3-phosphate from glycerol
Step 1 of 1: glycerol kinase (EC 2.7.1.30). Genes: glpK (AYM40_17340, A0A160FMZ4)
  glycerol + ATP = sn-glycerol 3-phosphate + ADP + H(+) [RHEA:21644]
